Lipopolysaccharide biosynthesis in Spirosoma fluviale

Class: Bacterial outer membrane biogenesis. Proteins placed by automatic annotation (unreviewed entries).

Member: 3-deoxy-8-phosphooctulonate synthase (EC 2.5.1.55). Genes: SAMN06269250_1140 (A0A286F9I1)
  D-arabinose 5-phosphate + phosphoenolpyruvate + H2O = 3-deoxy-alpha-D-manno-2-octulosonate-8-phosphate + phosphate [RHEA:14053]
